AGORA2 Advenella mimigardefordensis DPN7: Reactions with no subsystem
Organism: Advenella mimigardefordensis DPN7
23 reactions and 18 genes.

1. ATP synthase (four protons for one ATP), periplasmatic (ATPS4pp)
   ADP [cytosol] + 4 H+ [periplasm] + phosphate [cytosol] -> ATP [cytosol] + H2O [cytosol] + 3 H+ [cytosol]

2. cytochrome-c oxidase (2 protons) (CYO1b), EC 1.9.3.1
   2 Ferrocytochrome C + 2 H+ + 0.5 O2 -> 2 Ferricytochrome c + H2O  (cytosol)
   Genes: MIM_RS02370 or MIM_RS11920 or MIM_RS02375 or (MIM_RS13285 or MIM_RS11930) or (MIM_RS11935 or MIM_RS13290) or MIM_RS02385

3. cytochrome-c oxidase (H+/e- = 2), periplasmatic (CYOO3pp)
   2 Ferrocytochrome C [cytosol] + 6 H+ [cytosol] + 0.5 O2 [cytosol] -> 2 Ferricytochrome c [cytosol] + H2O [cytosol] + 4 H+ [periplasm]

4. cytochrome oxidase bd (ubiquinol-8: 2 protons), periplasmatic (CYTBDpp)
   2 H+ [cytosol] + 0.5 O2 [cytosol] + Ubiquinol-8 [cytosol] -> H2O [cytosol] + 2 H+ [periplasm] + Ubiquinone-8 [cytosol]

5. FMNH2-dependent monooxygenase (FDMO), EC 1.14.14.5
   Reduced FMN + Isethionic acid + O2 -> FMN + glycolaldehyde + H2O + H+ + Sulfite  (cytosol)
   Genes: MIM_RS00790 or MIM_RS00815 or MIM_RS00820

6. FMNH2-dependent monooxygenase (methanesulfonate) (FDMO2), EC 1.14.14.34, 1.14.14.5, 1.14.14.
   Reduced FMN + methanesulfonate + O2 -> formaldehyde + FMN + H2O + H+ + Sulfite  (cytosol)
   Genes: MIM_RS00815 or MIM_RS00820 or MIM_RS00790

7. FMNH2-dependent monooxygenase (ethanesulfonate) (FDMO3)
   ethanesulfonate + Reduced FMN + O2 -> Acetaldehyde + FMN + H2O + H+ + Sulfite  (cytosol)
   Genes: MIM_RS00790 or MIM_RS00815 or MIM_RS00820

8. FMNH2-dependent monooxygenase (butanesulfonate) (FDMO4), EC 1.14.14.5
   butanesulfonate + Reduced FMN + O2 -> Butanal + FMN + H2O + H+ + Sulfite  (cytosol)
   Genes: MIM_RS00815 or MIM_RS00820 or MIM_RS00790

9. FMN-dependent monooxygenase (hexanesulfonate) (FDMO5)
   Reduced FMN + hexanesulfonate + O2 -> FMN + H2O + H+ + hexanal + Sulfite  (cytosol)
   Genes: MIM_RS00790 or MIM_RS00815 or MIM_RS00820

10. FMNH2-dependent monooxygenase (sulfoacetate) (FDMO6)
   Reduced FMN + O2 + sulfoacetate -> FMN + glyoxylate + H2O + H+ + Sulfite  (cytosol)
   Genes: MIM_RS00790 or MIM_RS00815 or MIM_RS00820

11. ferredoxin oxidoreductase (FRDOr), EC 1.18.1.2
   Reduced ferredoxin + NADP+ <-> Oxidized ferredoxin + H+ + NADPH  (cytosol)
   Genes: MIM_RS01480 or MIM_RS12685

12. hydrogenase (ubiquinone-8: 2 protons), periplasmatic (HYD1pp)
   Hydrogen [cytosol] + 2 H+ [cytosol] + Ubiquinone-8 [cytosol] -> 2 H+ [periplasm] + Ubiquinol-8 [cytosol]

13. NADH dehydrogenase (ubiquinone-8 ) (NADH5), EC 1.6.5.3
   H+ + NADH + Ubiquinone-8 -> NAD+ + Ubiquinol-8  (cytosol)
   Genes: MIM_RS19520

14. NADH dehydrogenase (ubiquinone-8 & 3.5 protons), periplasmatic (NADH6pp)
   4.5 H+ [cytosol] + NADH [cytosol] + Ubiquinone-8 [cytosol] -> 3.5 H+ [periplasm] + NAD+ [cytosol] + Ubiquinol-8 [cytosol]

15. NADH dehydrogenase (demethylmenaquinone-8 & 0 protons) (NADH9), EC 1.6.5.3
   2-Demethylmenaquinone 8 + H+ + NADH -> 2-Demethylmenaquinol 8 + NAD+  (cytosol)
   Genes: MIM_RS19520

16. Nitrate reductase (Ubiquinol-8), periplasmatic (NO3R1pp)
   2 H+ [cytosol] + Nitrate [cytosol] + Ubiquinol-8 [cytosol] -> H2O [cytosol] + 2 H+ [periplasm] + Nitrite [cytosol] + Ubiquinone-8 [cytosol]

17. nitrite Reductase (NADH) (NTRIR2x), EC 1.7.1.15
   5 H+ + 3 NADH + Nitrite -> 2 H2O + 3 NAD+ + Ammonium  (cytosol)
   Genes: MIM_RS04900 and MIM_RS04910 and MIM_RS04905

18. Nitrite reductase (NADP) (NTRIR2y), EC 1.7.1.4
   5 H+ + 3 NADPH + Nitrite -> 2 H2O + 3 NADP+ + Ammonium  (cytosol)
   Genes: MIM_RS04900 or MIM_RS04905

19. Pyrroloquinoline-quinone dehydrogenase (PQQDH)
   methanol + Pyrroloquinoline-quinone -> formaldehyde + Reduced pyrroloquinoline-quinone  (cytosol)
   Genes: MIM_RS07640

20. cytochrome oxidase bd (menaquinol-8: 2 protons), periplasmatic (CYTBD2pp)
   2 H+ [cytosol] + Menaquinol 8 [cytosol] + 0.5 O2 [cytosol] -> H2O [cytosol] + 2 H+ [periplasm] + Menaquinone 8 [cytosol]

21. NADH dehydrogenase (menaquinone-8 & 0 protons) (NADH10), EC 1.6.5.3
   H+ + Menaquinone 8 + NADH -> Menaquinol 8 + NAD+  (cytosol)
   Genes: MIM_RS19520

22. Nitrate reductase (Menaquinol-8), periplasmatic (NO3R2pp)
   2 H+ [cytosol] + Menaquinol 8 [cytosol] + Nitrate [cytosol] -> H2O [cytosol] + 2 H+ [periplasm] + Menaquinone 8 [cytosol] + Nitrite [cytosol]

23. bio1
   0.0079397 10-Formyltetrahydrofolate + 0.0079397 2-Demethylmenaquinone 8 + 0.0079397 5-Methyltetrahydrofolate + 0.0079397 acyl carrier protein + 0.0018061 Peptidoglycan polymer (n subunits) + 0.0079397 Adenosylcobalamin + 0.26756 L-alanine + 0.0079397 S-Adenosyl-L-methionine + 0.1934 L-arginine + 0.14833 L-asparagine + 0.14833 L-aspartate + 41.2914 ATP + 0.0079397 calcium(2+) + 0.0079397 Chloride + 0.0085871 cardiolipin (tetraoctadecanoyl, n-C18:0) + 0.0085871 cardiolipin (14-methyl-hexadecanoyl, anteiso-C17) + 0.0085871 cardiolipin (15-methyl-hexadecanoyl, iso-C17) + 0.0079397 CoA + 0.0079397 Co2+ + 0.025039 core oligosaccharide lipid A + 0.026124 CTP + 0.0079397 Cu2+ + 0.056954 L-cysteine + 0.012308 dATP + 0.014565 dCTP + 0.014565 dGTP + DNA replication + 0.02504 dTDP-L-rhamnose + 0.012308 dTTP + 0.0079397 FAD + 0.0079397 Fe2+ + 0.0079397 Fe3+ + 0.261 L-glutamine + 0.261 L-glutamate + 0.40933 Glycine + 0.0079397 Reduced glutathione + 0.042403 GTP + 41.257 H+ + 0.081948 L-histidine + 0.27043 L-isoleucine + 0.0079397 potassium + 0.02504 KDO(2)-lipid IV(A) with laurate + 0.34746 L-leucine + 0.3237 L-lysine + 0.1135 L-methionine + 0.0079397 magnesium + 0.0079397 Mn2+ + 0.0079397 Menaquinone 8 + 0.0079397 NAD+ + 0.0079397 NADP+ + 0.0085871 phosphatidylethanolamine (dioctadecanoyl, n-C18:0) + 0.0085871 Phosphatidylethanolamine (14-methyl-hexadecanoyl, anteiso-C17) + 0.0085871 Phosphatidylethanolamine (15-methyl-hexadecanoyl, iso-C17) + 0.0085871 Phosphatidylglycerol (dioctadecanoyl, n-C18:0) + 0.0085871 Phosphatidylglycerol (14-methyl-hexadecanoyl, anteiso-C17) + 0.0085871 Phosphatidylglycerol (15-methyl-hexadecanoyl, iso-C17) + 0.17619 L-phenylalanine + 0.0079397 Protoheme + 0.16103 L-proline + Protein biosynthesis + 0.0079397 Putrescine + 0.0079397 Pyridoxal 5-phosphate + 0.0079397 Ubiquinone-8 + 0.0079397 Riboflavin + RNA transcription + 0.21675 L-serine + 0.0079397 Siroheme + 0.0079397 sulfate + 0.0079397 Spermidine + 0.0079397 5,6,7,8-Tetrahydrofolate + 0.0079397 Thiamine diphosphate + 0.18684 L-threonine + 0.054496 L-tryptophan + 0.11104 L-tyrosine + 0.0018061 Undecaprenyl diphosphate + 0.028225 UTP + 0.30772 L-valine + 0.0079397 Zinc -> 0.0072242 Peptidoglycan polymer (n-1 subunits) + 41.257 ADP + 0.0079397 apoprotein + Produced biomass + 0.0079397 Cobinamide + 0.0079397 5,6-Dimethylbenzimidazole + 45.354 H2O + 41.2491 phosphate + 0.18489 Diphosphate  (cytosol)

Genes: MIM_RS02370, MIM_RS11920, MIM_RS02375, MIM_RS13285, MIM_RS11930, MIM_RS11935, MIM_RS13290, MIM_RS02385, MIM_RS00790, MIM_RS00815, MIM_RS00820, MIM_RS01480, MIM_RS12685, MIM_RS19520, MIM_RS04900, MIM_RS04910, MIM_RS04905, MIM_RS07640